L-serine biosynthesis in Notodromas monacha

Class: Amino-acid biosynthesis. Proteins placed by automatic annotation (unreviewed entries).

Sub-pathway: L-serine from 3-phospho-D-glycerate
Step 2 of 3: phosphoserine transaminase (EC 2.6.1.52). Genes: NMOB1V02_LOCUS8743 (A0A7R9GFX6), NMOB1V02_LOCUS13517 (A0A7R9GLV4)
  O-phospho-L-serine + 2-oxoglutarate = 3-phosphooxypyruvate + L-glutamate [RHEA:14329]

Not placed at a step:
Other members. Genes: NMOB1V02_LOCUS8798 (A0A7R9BW29)
